Glycolysis in Sandarakinorhabdus fusca

Class: Carbohydrate degradation. Proteins placed by automatic annotation (unreviewed entries).

Sub-pathway: D-glyceraldehyde 3-phosphate and glycerone phosphate from D-glucose
Step 2 of 4: glucose-6-phosphate isomerase (EC 5.3.1.9). Genes: pgi (F3168_00015, A0A7C9GN59)
  alpha-D-glucose 6-phosphate = beta-D-fructose 6-phosphate [RHEA:11816]
Step 4 of 4: fructose-bisphosphate aldolase (EC 4.1.2.13). Genes: fba (F3168_15690, A0A7C9GZK6)
  beta-D-fructose 1,6-bisphosphate = D-glyceraldehyde 3-phosphate + dihydroxyacetone phosphate [RHEA:14729]

Sub-pathway: D-glyceraldehyde 3-phosphate from glycerone phosphate
Step 1 of 1: triose-phosphate isomerase (EC 5.3.1.1). Genes: tpiA (F3168_03595, A0A7C9KGS5)
  D-glyceraldehyde 3-phosphate = dihydroxyacetone phosphate [RHEA:18585]

Sub-pathway: pyruvate from D-glyceraldehyde 3-phosphate
Step 2 of 5: phosphoglycerate kinase (EC 2.7.2.3). Genes: pgk (F3168_03435, A0A7C9GTS2)
  (2R)-3-phosphoglycerate + ATP = (2R)-3-phospho-glyceroyl phosphate + ADP [RHEA:14801]
Step 3 of 5: phosphoglycerate mutase (2,3-diphosphoglycerate-dependent) (EC 5.4.2.11); phosphoglycerate mutase (2,3-diphosphoglycerate-independent) (EC 5.4.2.12). Genes: gpmA (F3168_09310, A0A7C9KIP0)
  (2R)-2-phosphoglycerate = (2R)-3-phosphoglycerate [RHEA:15901]
Step 4 of 5: phosphopyruvate hydratase (EC 4.2.1.11). Genes: eno (F3168_01095, A0A7C9KGQ0)
  (2R)-2-phosphoglycerate = phosphoenolpyruvate + H2O [RHEA:10164]
Step 5 of 5: pyruvate kinase (EC 2.7.1.40). Genes: pyk (F3168_09795, A0A7C9GQC4)
  pyruvate + ATP = phosphoenolpyruvate + ADP + H(+) [RHEA:18157]
